Cornified envelope formation - Mitsuaria sp. 7
KEGG pathway miu04382
Organism: Mitsuaria sp. 7 (Prokaryotes > Bacteria > Betaproteobacteria > Roseateles)
Derived from the reference map by orthology, which does not show that the pathway is active here.
Class: Organismal Systems > Development and regeneration

Genes
- ABE85_17855: glucosylceramidase [K01201; EC 3.2.1.45]
- ABE85_07490: histidine ammonia-lyase [K01745; EC 4.3.1.3]
- ABE85_16080: histidine ammonia-lyase [K01745; EC 4.3.1.3]
- ABE85_20970: histidine ammonia-lyase [K01745; EC 4.3.1.3]
